Pentose phosphate pathway in Pedobacter endophyticus

Class: Carbohydrate degradation. Proteins placed by automatic annotation (unreviewed entries).

Sub-pathway: D-ribose 5-phosphate from D-ribulose 5-phosphate (non-oxidative stage)
Step 1 of 1: ribose-5-phosphate isomerase (EC 5.3.1.6). Genes: rpiA (IZT61_08805, A0A7S9L2K1)
  aldehydo-D-ribose 5-phosphate = D-ribulose 5-phosphate [RHEA:14657]

Sub-pathway: D-glyceraldehyde 3-phosphate and beta-D-fructose 6-phosphate from D-ribose 5-phosphate and D-xylulose 5-phosphate (non-oxidative stage)
Step 2 of 3: transaldolase (EC 2.2.1.2). Genes: fsa (IZT61_01900, A0A7S9L050)
  D-sedoheptulose 7-phosphate + D-glyceraldehyde 3-phosphate = D-erythrose 4-phosphate + beta-D-fructose 6-phosphate [RHEA:17053]

Sub-pathway: D-ribulose 5-phosphate from D-glucose 6-phosphate (oxidative stage)
Step 1 of 3: glucose-6-phosphate dehydrogenase (NADP(+)) (EC 1.1.1.49); glucose-6-phosphate dehydrogenase [NAD(P)(+)] (EC 1.1.1.363). Genes: zwf (IZT61_01390, A0A7S9L0M3)
  D-glucose 6-phosphate + NADP(+) = 6-phospho-D-glucono-1,5-lactone + NADPH + H(+) [RHEA:15841]
Step 2 of 3: 6-phosphogluconolactonase (EC 3.1.1.31). Genes: pgl (IZT61_01385, A0A7S9L017)
  6-phospho-D-glucono-1,5-lactone + H2O = 6-phospho-D-gluconate + H(+) [RHEA:12556]
Step 3 of 3: phosphogluconate dehydrogenase (NADP(+)-dependent, decarboxylating) (EC 1.1.1.44). Genes: gndA (IZT61_01395, A0A7S9L029)
  6-phospho-D-gluconate + NADP(+) = D-ribulose 5-phosphate + CO2 + NADPH [RHEA:10116]
